Aminoacyl-tRNA biosynthesis in unclassified Veillonellaceae (metagenomic species pangenome msp_0406)
Subsystem of Gut microbiome atlas model msp_0406, a genome-scale metabolic model of unclassified Veillonellaceae (metagenomic species pangenome msp_0406). It holds 17 reactions.
The model file names no subsystems; reactions are grouped by the subsystem or pathway that their identifiers have in BiGG, VMH, KEGG or MetaCyc, so a group may be only a fragment of its pathway.

reaction | equation | compartment | EC | gene rule | PMID
L-Tyrosine:tRNA(Tyr) ligase (AMP-forming) | ATP + H+ + L-Tyrosine + tRNA(Tyr) => PPi + AMP + L-Tyrosyl-tRNA(Tyr) | cytosol | 6.1.1.1 | - | -
L-Alanine:tRNA(Ala) ligase (AMP-forming) | ATP + L-Alanine + H+ + tRNA(Ala) => PPi + AMP + L-Alanyl-tRNA | cytosol | 6.1.1.7 | - | -
L-Arginine:tRNA(Arg) ligase (AMP-forming) | ATP + L-Arginine + H+ + tRNA(Arg) => PPi + AMP + L-Arginyl-tRNA | cytosol | 6.1.1.19 | - | -
L-Cysteine:tRNA(Cys) ligase (AMP-forming) | ATP + H+ + L-Cysteine + tRNA(Cys) => PPi + AMP + L-Cysteinyl-tRNA(Cys) | cytosol | 6.1.1.16 | - | -
L-Glutamine:tRNA(Gln) ligase (AMP-forming) | ATP + L-Glutamine + H+ + tRNA(Gln) => PPi + AMP + Gln-tRNA(Gln) | cytosol | 6.1.1.18 | - | -
Glycine:tRNA(Gly) ligase (AMP-forming) | ATP + Glycine + H+ + tRNA(Gly) => PPi + AMP + Glycyl-tRNA(Gly) | cytosol | 6.1.1.14 | - | -
L-Histidine:tRNA(His) ligase (AMP-forming) | ATP + H+ + L-Histidine + tRNA(His) => PPi + AMP + L-Histidyl-tRNA(His) | cytosol | 6.1.1.21 | - | -
L-Isoleucine:tRNA(Ile) ligase (AMP-forming) | ATP + H+ + L-Isoleucine + tRNA(Ile) => PPi + AMP + L-Isoleucyl-tRNA(Ile) | cytosol | 6.1.1.5 | - | -
L-Leucine:tRNA(Leu) ligase (AMP-forming) | ATP + H+ + L-Leucine + tRNA(Leu) => PPi + AMP + L-Leucyl-tRNA | cytosol | 6.1.1.4 | - | -
L-Methionine:tRNAMet ligase (AMP-forming) | ATP + L-Methionine + H+ + tRNA(Met) => PPi + AMP + L-Methionyl-tRNA | cytosol | 6.1.1.10 | - | -
L-Phenylalanine:tRNA(Ala) ligase (AMP-forming) | ATP + L-Phenylalanine + H+ + tRNA(Phe) => PPi + AMP + L-Phenylalanyl-tRNA(Phe) | cytosol | 6.1.1.20 | - | -
L-Proline:tRNA(Pro) ligase (AMP-forming) | ATP + H+ + L-Proline + tRNA(Pro) => PPi + AMP + L-Prolyl-tRNA(Pro) | cytosol | 6.1.1.15 | - | -
L-Serine:tRNA(Ser) ligase (AMP-forming) | ATP + L-Serine + tRNA(Ser) => PPi + AMP + L-Seryl-tRNA(Ser) | cytosol | 6.1.1.11 | - | -
L-Threonine:tRNA(Thr) ligase (AMP-forming) | ATP + L-Threonine + tRNA(Thr) => PPi + AMP + L-Threonyl-tRNA(Thr) | cytosol | 6.1.1.3 | - | -
L-Tryptophan -tRNA(Trp) ligase (AMP-forming) | ATP + L-Tryptophan + H+ + tRNA(Trp) => PPi + AMP + L-Tryptophanyl-tRNA(Trp) | cytosol | 6.1.1.2 | - | -
L-Valine:tRNAVal ligase (AMP-forming) | ATP + H+ + L-Valine + tRNA(Val) => PPi + AMP + L-Valyl-tRNA(Val) | cytosol | 6.1.1.9 | - | -
L-Aspartate:tRNA(Asp) ligase (AMP-forming) | ATP + L-Aspartate + H+ + tRNA(Asp) => PPi + AMP + L-Aspartyl-tRNA(Asp) | cytosol | 6.1.1.12, 6.1.1.23 | - | -